Organism: Celeribacter indicus. Proteins placed by automatic annotation (unreviewed entries).

Sub-pathway: pyridoxal 5'-phosphate from pyridoxine 5'-phosphate
Step 1 of 1: pyridoxal 5'-phosphate synthase (EC 1.4.3.5). Genes: pdxH (P73_2991, A0A0B5E3S6)
  pyridoxine 5'-phosphate + O2 = pyridoxal 5'-phosphate + H2O2 [RHEA:15149]
  pyridoxamine 5'-phosphate + O2 + H2O = pyridoxal 5'-phosphate + H2O2 + NH4(+) [RHEA:15817]

Pathway: pyridoxal 5'-phosphate salvage (cofactor metabolism) in Celeribacter indicus.
